D-alanine biosynthesis in Blastococcus saxobsidens

Class: Amino-acid biosynthesis. Proteins placed by automatic annotation (unreviewed entries).

Sub-pathway: D-alanine from L-alanine
Step 1 of 1: alanine racemase (EC 5.1.1.1). Genes: BKA19_2882 (A0A4V2G2H4)
  L-alanine = D-alanine [RHEA:20249]
